A KEGG organism pathway
Organism: Sporosarcina psychrophila (Prokaryotes > Bacteria > Bacilli > Sporosarcina)
Projected from a reference pathway through KEGG orthologs, so not all of it need apply to this organism.

Reaction sequence 1
(1) IMP => Xanthosine 5'-phosphate. IMP + NAD+ + H2O <=> Xanthosine 5'-phosphate + NADH + H+ (R01130, EC 1.1.1.205). Catalysed by IMP dehydrogenase: AZE41_21970.
(2) Xanthosine 5'-phosphate => GMP. ATP + Xanthosine 5'-phosphate + Ammonia <=> AMP + Diphosphate + GMP (R01230, EC 6.3.5.2). Catalysed by GMP synthase (glutamine-hydrolysing): AZE41_03145. Alternatively: ATP + Xanthosine 5'-phosphate + L-Glutamine + H2O <=> AMP + Diphosphate + GMP + L-Glutamate (R01231, EC 6.3.5.2). Catalysed by GMP synthase (glutamine-hydrolysing): AZE41_03145.
(3) GMP <=> GDP. ATP + GMP <=> ADP + GDP (R00332, EC 2.7.4.8). Catalysed by guanylate kinase: AZE41_15800.
(4) GDP <=> GTP. ATP + GDP <=> ADP + GTP (R00330, EC 2.7.4.6). Catalysed by nucleoside-diphosphate kinase: AZE41_13510.

Reaction sequence 2
(1) ADP => dADP. dADP + Thioredoxin disulfide + H2O <=> Thioredoxin + ADP (R02017, EC 1.17.4.1). Catalysed by ribonucleoside-diphosphate reductase alpha chain: AZE41_20280; ribonucleoside-diphosphate reductase beta chain: AZE41_20270.
(2) dADP <=> dATP. ATP + dADP <=> ADP + dATP (R01137, EC 2.7.4.6). Catalysed by nucleoside-diphosphate kinase: AZE41_13510.
(3) New starting compound: GDP => dGDP. dGDP + Thioredoxin disulfide + H2O <=> GDP + Thioredoxin (R02019, EC 1.17.4.1). Catalysed by ribonucleoside-diphosphate reductase alpha chain: AZE41_20280; ribonucleoside-diphosphate reductase beta chain: AZE41_20270.
(4) dGDP <=> dGTP. ATP + dGDP <=> ADP + dGTP (R01857, EC 2.7.4.6). Catalysed by nucleoside-diphosphate kinase: AZE41_13510.
(5) New starting compound: CDP => dCDP. dCDP + Thioredoxin disulfide + H2O <=> Thioredoxin + CDP (R02024, EC 1.17.4.1). Catalysed by ribonucleoside-diphosphate reductase alpha chain: AZE41_20280; ribonucleoside-diphosphate reductase beta chain: AZE41_20270.
(6) dCDP => dCTP. ATP + dCDP <=> ADP + dCTP (R02326, EC 2.7.4.6). Catalysed by nucleoside-diphosphate kinase: AZE41_13510.
(7) New starting compound: UDP => dUDP. dUDP + Thioredoxin disulfide + H2O <=> Thioredoxin + UDP (R02018, EC 1.17.4.1). Catalysed by ribonucleoside-diphosphate reductase alpha chain: AZE41_20280; ribonucleoside-diphosphate reductase beta chain: AZE41_20270.
(8) dUDP => dUTP. ATP + dUDP <=> ADP + dUTP (R02331, EC 2.7.4.6). Catalysed by nucleoside-diphosphate kinase: AZE41_13510.

Reaction sequence 3 (genes listed for only part of it)
(1) 5-Phospho-alpha-D-ribose 1-diphosphate + L-Glutamine => 5-Phosphoribosylamine. 5-Phosphoribosylamine + Diphosphate + L-Glutamate <=> L-Glutamine + 5-Phospho-alpha-D-ribose 1-diphosphate + H2O (R01072, EC 2.4.2.14). Catalysed by amidophosphoribosyltransferase: AZE41_03205.
(2) 5-Phosphoribosylamine => 5'-Phosphoribosylglycinamide. ATP + 5-Phosphoribosylamine + Glycine <=> ADP + Orthophosphate + 5'-Phosphoribosylglycinamide (R04144, EC 6.3.4.13). Catalysed by phosphoribosylamine---glycine ligase: AZE41_03225.
(3) 5'-Phosphoribosylglycinamide => 5'-Phosphoribosyl-N-formylglycinamide. 10-Formyltetrahydrofolate + 5'-Phosphoribosylglycinamide <=> Tetrahydrofolate + 5'-Phosphoribosyl-N-formylglycinamide (R04325, EC 2.1.2.2). Catalysed by phosphoribosylglycinamide formyltransferase 1: AZE41_03215.
(4) 5'-Phosphoribosyl-N-formylglycinamide => 2-(Formamido)-N1-(5'-phosphoribosyl)acetamidine. ATP + 5'-Phosphoribosyl-N-formylglycinamide + L-Glutamine + H2O <=> ADP + Orthophosphate + 2-(Formamido)-N1-(5'-phosphoribosyl)acetamidine + L-Glutamate (R04463, EC 6.3.5.3). Catalysed by phosphoribosylformylglycinamidine synthase subunit PurS: AZE41_03190; phosphoribosylformylglycinamidine synthase subunit PurQ / glutaminase: AZE41_03195; phosphoribosylformylglycinamidine synthase subunit PurL: AZE41_03200.
(5) 2-(Formamido)-N1-(5'-phosphoribosyl)acetamidine => Aminoimidazole ribotide. ATP + 2-(Formamido)-N1-(5'-phosphoribosyl)acetamidine <=> ADP + Orthophosphate + Aminoimidazole ribotide (R04208, EC 6.3.3.1). Catalysed by phosphoribosylformylglycinamidine cyclo-ligase: AZE41_03210.
(6) Aminoimidazole ribotide => 5-Carboxyamino-1-(5-phospho-D-ribosyl)imidazole. ATP + Aminoimidazole ribotide + HCO3- <=> ADP + Orthophosphate + 5-Carboxyamino-1-(5-phospho-D-ribosyl)imidazole (R07404, EC 6.3.4.18). Catalysed by 5-(carboxyamino)imidazole ribonucleotide synthase: AZE41_03185.
(7) 5-Carboxyamino-1-(5-phospho-D-ribosyl)imidazole <=> 1-(5-Phospho-D-ribosyl)-5-amino-4-imidazolecarboxylate (R07405, EC 5.4.99.18). Catalysed by 5-(carboxyamino)imidazole ribonucleotide mutase: AZE41_03180.
(8) 1-(5-Phospho-D-ribosyl)-5-amino-4-imidazolecarboxylate <=> 1-(5'-Phosphoribosyl)-5-amino-4-(N-succinocarboxamide)-imidazole. ATP + 1-(5-Phospho-D-ribosyl)-5-amino-4-imidazolecarboxylate + L-Aspartate <=> ADP + Orthophosphate + 1-(5'-Phosphoribosyl)-5-amino-4-(N-succinocarboxamide)-imidazole (R04591, EC 6.3.2.6). Catalysed by phosphoribosylaminoimidazole-succinocarboxamide synthase: AZE41_02035.
(9) 1-(5'-Phosphoribosyl)-5-amino-4-(N-succinocarboxamide)-imidazole <=> 1-(5'-Phosphoribosyl)-5-amino-4-imidazolecarboxamide. Reaction R04559. No gene is listed for this step.
(10) 1-(5'-Phosphoribosyl)-5-amino-4-imidazolecarboxamide => 1-(5'-Phosphoribosyl)-5-formamido-4-imidazolecarboxamide. 10-Formyltetrahydrofolate + 1-(5'-Phosphoribosyl)-5-amino-4-imidazolecarboxamide <=> Tetrahydrofolate + 1-(5'-Phosphoribosyl)-5-formamido-4-imidazolecarboxamide (R04560, EC 2.1.2.3). Catalysed by phosphoribosylaminoimidazolecarboxamide formyltransferase / IMP cyclohydrolase: purH (AZE41_03220).
(11) 1-(5'-Phosphoribosyl)-5-formamido-4-imidazolecarboxamide <=> IMP. IMP + H2O <=> 1-(5'-Phosphoribosyl)-5-formamido-4-imidazolecarboxamide (R01127, EC 3.5.4.10). Catalysed by phosphoribosylaminoimidazolecarboxamide formyltransferase / IMP cyclohydrolase: purH.

Reaction sequence 4 (genes listed for only part of it)
(1) IMP => N6-(1,2-Dicarboxyethyl)-AMP. Reaction R01135. No gene is listed for this step.
(2) N6-(1,2-Dicarboxyethyl)-AMP => AMP. Reaction R01083. No gene is listed for this step.
(3) AMP <=> ADP. ATP + AMP <=> 2 ADP (R00127, EC 2.7.4.3). Catalysed by adenylate kinase: AZE41_01545.
(4) ADP <=> ATP. ATP + NDP <=> ADP + Nucleoside triphosphate (R00331, EC 2.7.4.6). Catalysed by nucleoside-diphosphate kinase: AZE41_13510.

Further reactions
* Adenosine => Inosine. Adenosine + H2O <=> Inosine + Ammonia (R01560, EC 3.5.4.4). Catalysed by purine-nucleoside/S-methyl-5'-thioadenosine phosphorylase / adenosine deaminase: AZE41_00975.
* Inosine <=> Hypoxanthine. Inosine + Orthophosphate <=> Hypoxanthine + alpha-D-Ribose 1-phosphate (R01863, EC 2.4.2.1). Catalysed by purine-nucleoside phosphorylase: AZE41_21240; purine-nucleoside phosphorylase: AZE41_12195; purine-nucleoside/S-methyl-5'-thioadenosine phosphorylase / adenosine deaminase: AZE41_00975.
* Guanosine <=> Guanine. Guanosine + Orthophosphate <=> Guanine + alpha-D-Ribose 1-phosphate (R02147, EC 2.4.2.1). Catalysed by purine-nucleoside phosphorylase: AZE41_21240; purine-nucleoside phosphorylase: AZE41_12195; purine-nucleoside/S-methyl-5'-thioadenosine phosphorylase / adenosine deaminase: AZE41_00975.
* D-Ribose 5-phosphate => 5-Phospho-alpha-D-ribose 1-diphosphate. ATP + D-Ribose 5-phosphate <=> AMP + 5-Phospho-alpha-D-ribose 1-diphosphate (R01049, EC 2.7.6.1). Catalysed by ribose-phosphate pyrophosphokinase: AZE41_21735.
* 1-(5'-Phosphoribosyl)-5-amino-4-imidazolecarboxamide <=> 5-Amino-4-imidazolecarboxyamide. 1-(5'-Phosphoribosyl)-5-amino-4-imidazolecarboxamide + Diphosphate <=> 5-Amino-4-imidazolecarboxyamide + 5-Phospho-alpha-D-ribose 1-diphosphate (R04378, EC 2.4.2.7). Catalysed by adenine phosphoribosyltransferase: AZE41_08855.
* Adenine => Hypoxanthine. Adenine + H2O <=> Hypoxanthine + Ammonia (R01244, EC 3.5.4.2). Catalysed by adenine deaminase: AZE41_03250.
* Hypoxanthine => IMP. IMP + Diphosphate <=> Hypoxanthine + 5-Phospho-alpha-D-ribose 1-diphosphate (R01132, EC 2.4.2.8). Catalysed by hypoxanthine phosphoribosyltransferase: AZE41_21610.
* Adenine <=> Deoxyadenosine. Deoxyadenosine + Orthophosphate <=> Adenine + 2-Deoxy-D-ribose 1-phosphate (R02557, EC 2.4.2.1). Catalysed by purine-nucleoside phosphorylase: AZE41_21240; purine-nucleoside phosphorylase: AZE41_12195.
* Deoxyadenosine => dAMP. ATP + Deoxyadenosine <=> ADP + dAMP (R02089, EC 2.7.1.76). Catalysed by deoxyadenosine/deoxycytidine kinase: AZE41_21930.
* dAMP <=> dADP. ATP + dAMP <=> ADP + dADP (R01547, EC 2.7.4.3). Catalysed by adenylate kinase: AZE41_01545.
* Deoxyinosine <=> Hypoxanthine. Deoxyinosine + Orthophosphate <=> Hypoxanthine + 2-Deoxy-D-ribose 1-phosphate (R02748, EC 2.4.2.1). Catalysed by purine-nucleoside phosphorylase: AZE41_21240; purine-nucleoside phosphorylase: AZE41_12195.
* AMP <=> Adenine. AMP + Diphosphate <=> Adenine + 5-Phospho-alpha-D-ribose 1-diphosphate (R00190, EC 2.4.2.7). Catalysed by adenine phosphoribosyltransferase: AZE41_08855.
* Inosine => Hypoxanthine. Inosine + H2O <=> Hypoxanthine + D-Ribose (R01770, EC 3.2.2.1). Catalysed by purine nucleosidase: AZE41_14320.
* Adenosine => Adenine. Adenosine + H2O <=> Adenine + D-Ribose (R01245, EC 3.2.2.1). Catalysed by purine nucleosidase: AZE41_14320.
* Adenosine <=> Adenine. Adenosine + Orthophosphate <=> Adenine + alpha-D-Ribose 1-phosphate (R01561, EC 2.4.2.1). Catalysed by purine-nucleoside phosphorylase: AZE41_21240; purine-nucleoside phosphorylase: AZE41_12195; purine-nucleoside/S-methyl-5'-thioadenosine phosphorylase / adenosine deaminase: AZE41_00975.
* Xanthine => Xanthosine 5'-phosphate. Xanthosine 5'-phosphate + Diphosphate <=> Xanthine + 5-Phospho-alpha-D-ribose 1-diphosphate (R02142, EC 2.4.2.22, 2.4.2.8). Catalysed by hypoxanthine phosphoribosyltransferase: AZE41_21610; xanthine phosphoribosyltransferase: AZE41_13855.
* Xanthosine => Xanthine. Xanthosine + H2O <=> Xanthine + D-Ribose (R02143, EC 3.2.2.1). Catalysed by purine nucleosidase: AZE41_14320.
* Xanthosine <=> Xanthine. Xanthosine + Orthophosphate <=> Xanthine + alpha-D-Ribose 1-phosphate (R02297, EC 2.4.2.1). Catalysed by purine-nucleoside phosphorylase: AZE41_21240; purine-nucleoside phosphorylase: AZE41_12195.
* Urea => HCO3- + Ammonia. Urea + 2 H2O <=> HCO3- + 2 Ammonia (R13420, EC 3.5.1.5). Catalysed by urease subunit alpha: ureC (AZE41_00545); urease subunit beta: AZE41_00540; urease subunit gamma: AZE41_00535.
* P1,P4-Bis(5'-adenosyl)tetraphosphate => ADP. P1,P4-Bis(5'-adenosyl)tetraphosphate + H2O <=> 2 ADP (R00125, EC 3.6.1.41). Catalysed by bis(5'-nucleosyl)-tetraphosphatase (symmetrical): AZE41_09045.
* GMP => IMP. IMP + Ammonia + NADP+ <=> GMP + NADPH + H+ (R01134, EC 1.7.1.7). Catalysed by GMP reductase: AZE41_10330.
* Guanosine => Guanine. Guanosine + H2O <=> Guanine + D-Ribose (R01677, EC 3.2.2.1). Catalysed by purine nucleosidase: AZE41_14320.
* Guanine => GMP. GMP + Diphosphate <=> Guanine + 5-Phospho-alpha-D-ribose 1-diphosphate (R01229, EC 2.4.2.22, 2.4.2.8). Catalysed by hypoxanthine phosphoribosyltransferase: AZE41_21610; xanthine phosphoribosyltransferase: AZE41_13855.
* dGTP => dGMP. dGTP + H2O <=> dGMP + Diphosphate (R01855, EC 3.6.1.-). Catalysed by XTP/dITP diphosphohydrolase: AZE41_08165.
* Deoxyguanosine <=> dGMP. ATP + Deoxyguanosine <=> ADP + dGMP (R01967, EC 2.7.1.113). Catalysed by deoxyguanosine kinase: AZE41_21935.
* dGMP <=> dGDP. ATP + dGMP <=> ADP + dGDP (R02090, EC 2.7.4.8). Catalysed by guanylate kinase: AZE41_15800.
* dZMP => dZDP. dZMP + ATP <=> dZDP + ADP (R12852, EC 2.7.4.8). Catalysed by guanylate kinase: AZE41_15800.
* dZDP => dZTP. dZDP + ATP <=> dZTP + ADP (R12853, EC 2.7.4.6). Catalysed by nucleoside-diphosphate kinase: AZE41_13510.
* Deoxyguanosine <=> Guanine. Deoxyguanosine + Orthophosphate <=> Guanine + 2-Deoxy-D-ribose 1-phosphate (R01969, EC 2.4.2.1). Catalysed by purine-nucleoside phosphorylase: AZE41_21240; purine-nucleoside phosphorylase: AZE41_12195.
* GTP => Guanosine 3'-diphosphate 5'-triphosphate. ATP + GTP <=> AMP + Guanosine 3'-diphosphate 5'-triphosphate (R00429, EC 2.7.6.5). Catalysed by GTP diphosphokinase / guanosine-3',5'-bis(diphosphate) 3'-diphosphatase: AZE41_08860; GTP pyrophosphokinase: AZE41_16850, AZE41_21330.
* Guanosine 3',5'-bis(diphosphate) <=> GDP. Guanosine 3',5'-bis(diphosphate) + H2O <=> GDP + Diphosphate (R00336, EC 3.1.7.2). Catalysed by GTP diphosphokinase / guanosine-3',5'-bis(diphosphate) 3'-diphosphatase: AZE41_08860.
* ITP => IDP. ITP + H2O <=> IDP + Orthophosphate (R00719, EC 3.6.1.73). Catalysed by inosine/xanthosine triphosphatase: yjjX (AZE41_07445).
* IDP <=> ITP. ATP + IDP <=> ADP + ITP (R00722, EC 2.7.4.6). Catalysed by nucleoside-diphosphate kinase: AZE41_13510.
* ITP => IMP. ITP + H2O <=> IMP + Diphosphate (R00720, EC 3.6.1.66). Catalysed by XTP/dITP diphosphohydrolase: AZE41_08165.
* ADP-ribose => D-Ribose 5-phosphate. ADP-ribose + H2O <=> AMP + D-Ribose 5-phosphate (R01054, EC 3.6.1.13, 3.6.1.-). Catalysed by ADP-ribose diphosphatase: AZE41_06420, AZE41_13775.
* alpha-D-Ribose 1-phosphate <=> D-Ribose 5-phosphate (R01057, EC 5.4.2.2, 5.4.2.7). Catalysed by phosphoglucomutase: AZE41_09955; phosphopentomutase: AZE41_13755.
* XTP => Xanthosine 5'-phosphate. XTP + H2O <=> Xanthosine 5'-phosphate + Diphosphate (R02720, EC 3.6.1.66). Catalysed by XTP/dITP diphosphohydrolase: AZE41_08165.
* dIDP <=> dITP. ATP + dIDP <=> ADP + dITP (R03530, EC 2.7.4.6). Catalysed by nucleoside-diphosphate kinase: AZE41_13510.
* dITP => 2'-Deoxyinosine 5'-phosphate. dITP + H2O <=> 2'-Deoxyinosine 5'-phosphate + Diphosphate (R03531, EC 3.6.1.66). Catalysed by XTP/dITP diphosphohydrolase: AZE41_08165.
* 2',3'-Cyclic AMP => 3'-AMP. 2',3'-Cyclic AMP + H2O <=> 3'-AMP (R03537, EC 3.1.4.16). Catalysed by 2',3'-cyclic-nucleotide 2'-phosphodiesterase / 3'-nucleotidase: AZE41_17640; 2',3'-cyclic-nucleotide 2'-phosphodiesterase: AZE41_15180.
* 3'-AMP => Adenosine. 3'-AMP + H2O <=> Adenosine + Orthophosphate (R01562, EC 3.1.3.6). Catalysed by 2',3'-cyclic-nucleotide 2'-phosphodiesterase / 3'-nucleotidase: AZE41_17640.
* 2',3'-Cyclic GMP => Guanosine 3'-phosphate. 2',3'-Cyclic GMP + H2O <=> Guanosine 3'-phosphate (R05135, EC 3.1.4.16). Catalysed by 2',3'-cyclic-nucleotide 2'-phosphodiesterase / 3'-nucleotidase: AZE41_17640; 2',3'-cyclic-nucleotide 2'-phosphodiesterase: AZE41_15180.
* Guanosine 3'-phosphate => Guanosine. Guanosine 3'-phosphate + H2O <=> Guanosine + Orthophosphate (R02148, EC 3.1.3.6). Catalysed by 2',3'-cyclic-nucleotide 2'-phosphodiesterase / 3'-nucleotidase: AZE41_17640.
* Sulfate => Adenylyl sulfate. ATP + Sulfate <=> Diphosphate + Adenylyl sulfate (R00529, EC 2.7.7.4). Catalysed by sulfate adenylyltransferase: sat (AZE41_10440), AZE41_14675.
* Adenylyl sulfate => 3'-Phosphoadenylyl sulfate. ATP + Adenylyl sulfate <=> ADP + 3'-Phosphoadenylyl sulfate (R00509, EC 2.7.1.25). Catalysed by adenylylsulfate kinase: AZE41_10430.

The pathway described above: Purine metabolism - Sporosarcina psychrophila
KEGG pathway spsy00230
Class: Metabolism > Nucleotide metabolism

Modules complete in this genome
* Guanine ribonucleotide biosynthesis, IMP => GDP,GTP (M00050)
* Deoxyribonucleotide biosynthesis, ADP/GDP/CDP/UDP => dATP/dGTP/dCTP/dUTP (M00053)
* PRPP biosynthesis, ribose-5P => PRPP (M00005)
